# Biosynthesis of 12-, 14- and 16-membered macrolides - Streptomyces halobius
KEGG pathway shau00522
Organism: Streptomyces halobius (Prokaryotes > Bacteria > Actinomycetota > Streptomyces)
Derived from the reference map by orthology, which does not show that the pathway is active here.
Only part of this genome's gene assignments is listed here.
Class: Metabolism > Metabolism of terpenoids and polyketides

Reactions:
- Protomycinolide IV => Mycinamicin VIII. dTDP-D-desosamine + Protomycinolide IV <=> Mycinamicin VIII + dTDP (R10876, EC 2.4.1.-). Catalysed by protomycinolide IV desosaminyltransferase: K9S39_40695, K9S39_40750.
